One subsystem of AGORA2 Bacteroides thetaiotaomicron ERR2221312, a genome-scale metabolic model of Bacteroides thetaiotaomicron ERR2221312, version 2.01: 16 reactions.

1. N-sulfoglucosamine sulfohydrolase, heparin degradation, periplasmatic
   Glucosamine 2,6-sulfate + 2 Water → D-Glucosamine + proton + 2 sulfate  (periplasm)

2. Iduronidase, heparin degradation, periplasmatic
   Water + Heparan sulfate degradation product 1 → Heparan sulfate degradation product 3 + L-iduronate  (periplasm)

3. N-acetylglucosamine-6-sulfatase, heparin degradation, periplasmatic
   2 Water + Heparan sulfate degradation product 3 → 2 proton + Heparan sulfate degradation product 4 + 2 sulfate  (periplasm)

4. N-acetylglucosamine-3-sulfatase, heparin degradation, periplasmatic
   Water + Heparan sulfate degradation product 4 → proton + Heparan sulfate degradation product 5 + sulfate  (periplasm)

5. N-sulfoglucosamine sulfohydrolase, heparin degradation, periplasmatic
   2 Water + Heparan sulfate degradation product 5 → 2 proton + Heparan sulfate degradation product 6 + 2 sulfate  (periplasm)

6. Alpha-N-acetylglucosaminidase, heparin degradation, periplasmatic
   2 Water + 2 proton + Heparan sulfate degradation product 6 → 2 D-Glucosamine + D-glucuronate  (periplasm)

7. Iduronidase, heparin degradation, periplasmatic
   Water + Heparan sulfate degradation product 14 → Heparan sulfate degradation product 15 + L-iduronate  (periplasm)

8. Extracellular beta-galactosidase, heparin degradation, periplasmatic
   2 Water + Heparan sulfate degradation product 15 → 2 D-Galactose + Undegradable product Heparan sulfate  (periplasm)

9. Iduronate 2-sulfatase, heparin degradation, periplasmatic
   2 Water + Heparan sulfate degradation product 2 → 4 proton + Heparan sulfate degradation product 7 + 2 sulfate  (periplasm)

10. Iduronidase, heparin degradation, periplasmatic
   Water + Heparan sulfate degradation product 7 → Heparan sulfate degradation product 8 + L-iduronate  (periplasm)

11. N-acetylglucosamine-6-sulfatase, heparin degradation, periplasmatic
   Water + Heparan sulfate degradation product 8 → proton + Heparan sulfate degradation product 9 + sulfate  (periplasm)

12. N-acetylglucosamine-3-sulfatase, heparin degradation, periplasmatic
   Water + Heparan sulfate degradation product 9 → proton + Heparan sulfate degradation product 10 + sulfate  (periplasm)

13. N-sulfoglucosamine sulfohydrolase, heparin degradation, periplasmatic
   Water + Heparan sulfate degradation product 10 → proton + Heparan sulfate degradation product 11 + sulfate  (periplasm)

14. Alpha-N-acetylglucosaminidase, heparin degradation, periplasmatic
   Water + proton + Heparan sulfate degradation product 11 → D-Glucosamine + Heparan sulfate degradation product 12  (periplasm)

15. Iduronate 2-sulfatase, periplasmatic
   Dimer GalNAc-IdoA2S + Water → Dimer GalNAc-IdoA + proton + sulfate  (periplasm)

16. L-iduronidase, periplasmatic
   Dimer GalNAc-IdoA + Water → N-acetyl-D-galactosamine + L-iduronate  (periplasm)

Subsystem: Heparan sulfate degradation